Riboflavin biosynthesis in Albibacterium bauzanense

Class: Cofactor biosynthesis. Proteins placed by automatic annotation (unreviewed entries).

Sub-pathway: 2-hydroxy-3-oxobutyl phosphate from D-ribulose 5-phosphate
Step 1 of 1: 3,4-dihydroxy-2-butanone-4-phosphate synthase (EC 4.1.99.12); GTP cyclohydrolase II (EC 3.5.4.25). Genes: ribBA (C8N28_1290, A0A4R1LUG7)
  D-ribulose 5-phosphate = (2S)-2-hydroxy-3-oxobutyl phosphate + formate + H(+) [RHEA:18457]
  GTP + 4 H2O = 2,5-diamino-6-hydroxy-4-(5-phosphoribosylamino)-pyrimidine + formate + 2 phosphate + 3 H(+) [RHEA:23704]

Sub-pathway: 5-amino-6-(D-ribitylamino)uracil from GTP
Step 2 of 4: diaminohydroxyphosphoribosylaminopyrimidine deaminase (EC 3.5.4.26); 5-amino-6-(5-phosphoribosylamino)uracil reductase (EC 1.1.1.193). Genes: C8N28_0734 (A0A4R1M232)
  2,5-diamino-6-hydroxy-4-(5-phosphoribosylamino)-pyrimidine + H2O + H(+) = 5-amino-6-(5-phospho-D-ribosylamino)uracil + NH4(+) [RHEA:21868]
  5-amino-6-(5-phospho-D-ribitylamino)uracil + NADP(+) = 5-amino-6-(5-phospho-D-ribosylamino)uracil + NADPH + H(+) [RHEA:17845]

Sub-pathway: riboflavin from 2-hydroxy-3-oxobutyl phosphate and 5-amino-6-(D-ribitylamino)uracil
Step 1 of 2: 6,7-dimethyl-8-ribityllumazine synthase (EC 2.5.1.78). Genes: ribH (C8N28_1840, A0A4R1LXG8)
  (2S)-2-hydroxy-3-oxobutyl phosphate + 5-amino-6-(D-ribitylamino)uracil = 6,7-dimethyl-8-(1-D-ribityl)lumazine + phosphate + 2 H2O + H(+) [RHEA:26152]
